EMBL GEMs Spirochaeta lutea JC230: 4 hydroxyphenylacetate catabolism
Organism: Spirochaeta lutea JC230
7 reactions and 3 genes.
The model file names no subsystems; reactions are grouped by the subsystem or pathway that their identifiers have in BiGG, VMH, KEGG or MetaCyc, so a group may be only a fragment of its pathway.

reaction | equation | compartment | EC | gene rule | PMID
HPA3MO: 4 hydroxyphenylacetate 3 monooxygenase nadh | H+ + NADH + O2 + 4-Hydroxyphenylacetate → H2O + NAD+ + 3-4-Dihydroxyphenylacetate | cytosol | 1.14.14.9 | - | -
DHPDO: 3 4 dihydroxyphenylacetate 2 3 dioxygenase | O2 + 3-4-Dihydroxyphenylacetate → H+ + 2-Hydroxy-5-carboxymethylmuconate-Semialdehyde | cytosol | 1.13.11.15 | WP_081941973.1 | -
CMCMSAD: 4 carboxy 2 hydroxymuconate 6 semialdehyde dehydrogenase | H2O + NAD+ + 2-Hydroxy-5-carboxymethylmuconate-Semialdehyde → 2 H+ + NADH + 5-Carboxymethyl-2-hydroxymuconate | cytosol | 1.2.1.60 | - | -
CMHMI: 5 carboxymethyl 2 hydroxymuconate delta isomerase | 5-Carboxymethyl-2-hydroxymuconate → 5-Carboxy-2-oxohept-3-enedioate | cytosol | 5.3.3.10 | WP_037544465.1 | -
OPTCCL: 5 carboxy 2 oxohept 3 enedioate decarboxylation | H+ + 5-Carboxy-2-oxohept-3-enedioate → CO2 + 2-Hydroxyhepta-2-4-dienedioate | cytosol | - | WP_037549281.1 | -
2HH24DDH: 2hh24dd hydratase | H2O + 2-Hydroxyhepta-2-4-dienedioate → 4-Hydroxy-2-ketopimelate | cytosol | - | - | -
4H2KPILY: 4h2kpi Lyase | 4-Hydroxy-2-ketopimelate → Pyruvate + Succinic semialdehyde | cytosol | 4.1.2.52 | - | -